EPHA8
Organism: Gallus gallus

Receptors in cell-cell communication lists:
EFNA2 (Ephrin-A2): listed by ConnectomeDB2025; inferred from the human pair; PMID 22568954
EFNA5 (Ephrin-A5): listed by ConnectomeDB2025; inferred from the human pair; PMID 22568954